Protein biosynthesis > mRNA quality control > NMD Nonsense-Mediated Decay > SMG1C protein kinase complex > component SMG9
Triticum dicoccoides, MapMan bin assignment (PLAZA 5.0)

Identifier: 17.3.2.2.3
Parent bin: Protein biosynthesis > mRNA quality control > NMD Nonsense-Mediated Decay > SMG1C protein kinase complex

Genes assigned to this bin (2):
- TRIDC4AG066030
- TRIDC7AG004290
